MapMan bin: Carbohydrate metabolism > sucrose metabolism > biosynthesis > cytosolic fructose-bisphosphate aldolase
Species: Lonicera japonica
Database: MapMan bin assignment (PLAZA 5.0)
Identifier: 3.1.2.2
Parent bin: Carbohydrate metabolism > sucrose metabolism > biosynthesis

Genes assigned to this bin (3):
- Lj2P130T18
- Lj3P1002T47
- Lj8C181T4
